Organism: Aquipseudomonas alcaligenes NBRC 14159. Proteins placed by automatic annotation (unreviewed entries).

Sub-pathway: D-alanine from L-alanine
Step 1 of 1: alanine racemase (EC 5.1.1.1). Genes: alr (PA6_031_00430, U2ZS94), alr (PA6_017_00800, U3AZC1)
  L-alanine = D-alanine [RHEA:20249]

Pathway: D-alanine biosynthesis (amino-acid biosynthesis) in Aquipseudomonas alcaligenes NBRC 14159.
